Organism: Petunia axillaris
Source: MapMan bin assignment (PLAZA 5.0)

Genes assigned to this bin (2):
- Peaxi162Scf00132g00419
- Peaxi162Scf00206g00311

MapMan bin: Cell wall organisation > cell wall proteins > expansin activities > beta-class expansin
Identifier: 21.4.2.3
Parent bin: Cell wall organisation > cell wall proteins > expansin activities
